A KEGG organism pathway
Organism: Mycolicibacterium sediminis (Prokaryotes > Bacteria > Actinomycetota > Mycolicibacterium)
Genes are placed on KEGG's reference pathway by orthology. The organism may not use every step.

Reaction sequence 1:
Step 1: Pyruvate => (S)-2-Acetolactate. (S)-2-Acetolactate + CO2 <=> 2 Pyruvate (R00226, EC 2.2.1.6). Catalysed by acetolactate synthase I/II/III large subunit: MSEDJ_03520, alsS (MSEDJ_11740), MSEDJ_26830, ilvB (MSEDJ_33000), MSEDJ_47660; acetolactate synthase I/III small subunit: ilvH (MSEDJ_33010).
Step 2: (S)-2-Acetolactate <=> 3-Hydroxy-3-methyl-2-oxobutanoic acid (R05071, EC 1.1.1.86). Catalysed by ketol-acid reductoisomerase: ilvC (MSEDJ_33020).
Step 3: 3-Hydroxy-3-methyl-2-oxobutanoic acid <=> (R)-2,3-Dihydroxy-3-methylbutanoate. (R)-2,3-Dihydroxy-3-methylbutanoate + NADP+ <=> 3-Hydroxy-3-methyl-2-oxobutanoic acid + NADPH + H+ (R04440, EC 1.1.1.86). Catalysed by ketol-acid reductoisomerase: ilvC.
Alternative to steps 2-3: (S)-2-Acetolactate => (R)-2,3-Dihydroxy-3-methylbutanoate. (R)-2,3-Dihydroxy-3-methylbutanoate + NADP+ <=> (S)-2-Acetolactate + NADPH + H+ (R04439, EC 1.1.1.86). Catalysed by ketol-acid reductoisomerase: ilvC.
Step 4: (R)-2,3-Dihydroxy-3-methylbutanoate => 3-Methyl-2-oxobutanoic acid. (R)-2,3-Dihydroxy-3-methylbutanoate <=> 3-Methyl-2-oxobutanoic acid + H2O (R04441, EC 4.2.1.9). Catalysed by dihydroxy-acid dehydratase: ilvD_1 (MSEDJ_14750), ilvD_2 (MSEDJ_40830).
Step 5: 3-Methyl-2-oxobutanoic acid => L-Valine. L-Valine + 2-Oxoglutarate <=> 3-Methyl-2-oxobutanoic acid + L-Glutamate (R01214, EC 2.6.1.42). Catalysed by branched-chain amino acid aminotransferase: MSEDJ_17050, ilvE (MSEDJ_46770).
Step 6: New starting compound: 2-Oxobutanoate => (S)-2-Aceto-2-hydroxybutanoate. Pyruvate + 2-Oxobutanoate <=> (S)-2-Aceto-2-hydroxybutanoate + CO2 (R08648, EC 2.2.1.6). Catalysed by acetolactate synthase I/II/III large subunit: MSEDJ_03520, alsS, MSEDJ_26830, ilvB, MSEDJ_47660; acetolactate synthase I/III small subunit: ilvH.
Step 7: (S)-2-Aceto-2-hydroxybutanoate <=> (R)-3-Hydroxy-3-methyl-2-oxopentanoate (R05069, EC 1.1.1.86). Catalysed by ketol-acid reductoisomerase: ilvC.
Step 8: (R)-3-Hydroxy-3-methyl-2-oxopentanoate <=> (R)-2,3-Dihydroxy-3-methylpentanoate. (R)-2,3-Dihydroxy-3-methylpentanoate + NADP+ <=> (R)-3-Hydroxy-3-methyl-2-oxopentanoate + NADPH + H+ (R05068, EC 1.1.1.86). Catalysed by ketol-acid reductoisomerase: ilvC.
Step 9: (R)-2,3-Dihydroxy-3-methylpentanoate => (S)-3-Methyl-2-oxopentanoic acid. (R)-2,3-Dihydroxy-3-methylpentanoate <=> (S)-3-Methyl-2-oxopentanoic acid + H2O (R05070, EC 4.2.1.9). Catalysed by dihydroxy-acid dehydratase: ilvD_1, ilvD_2.
Step 10: (S)-3-Methyl-2-oxopentanoic acid => L-Isoleucine. L-Isoleucine + 2-Oxoglutarate <=> (S)-3-Methyl-2-oxopentanoic acid + L-Glutamate (R02199, EC 2.6.1.42). Catalysed by branched-chain amino acid aminotransferase: MSEDJ_17050, ilvE.

Reaction sequence 2:
Step 1: 3-Methyl-2-oxobutanoic acid + Acetyl-CoA => alpha-Isopropylmalate. alpha-Isopropylmalate + CoA <=> Acetyl-CoA + 3-Methyl-2-oxobutanoic acid + H2O (R01213, EC 2.3.3.13). Catalysed by 2-isopropylmalate synthase: leuA (MSEDJ_05000).
Step 2: alpha-Isopropylmalate <=> (2R,3S)-3-Isopropylmalate. alpha-Isopropylmalate <=> 2-Isopropylmaleate + H2O (R03968, EC 4.2.1.33). Catalysed by 3-isopropylmalate/(R)-2-methylmalate dehydratase large subunit: leuC (MSEDJ_33420); 3-isopropylmalate/(R)-2-methylmalate dehydratase small subunit: leuD (MSEDJ_33430). Then: (2R,3S)-3-Isopropylmalate <=> 2-Isopropylmaleate + H2O (R04001, EC 4.2.1.33). Catalysed by 3-isopropylmalate/(R)-2-methylmalate dehydratase large subunit: leuC; 3-isopropylmalate/(R)-2-methylmalate dehydratase small subunit: leuD.
Step 3: (2R,3S)-3-Isopropylmalate => 4-Methyl-2-oxopentanoate. (2R,3S)-3-Isopropylmalate + NAD+ <=> (2S)-2-Isopropyl-3-oxosuccinate + NADH + H+ (R04426, EC 1.1.1.85). Catalysed by 3-isopropylmalate dehydrogenase: leuB (MSEDJ_33110), MSEDJ_40990. Then: 4-Methyl-2-oxopentanoate + CO2 <=> (2S)-2-Isopropyl-3-oxosuccinate (R01652). Non-enzymatic.

Reaction sequence 3 (genes listed for only part of it):
Step 1: Pyruvate => (R)-2-Methylmalate. Reaction R07399. No gene is listed for this step.
Step 2: (R)-2-Methylmalate => 2-Methylmaleate. (R)-2-Methylmalate <=> 2-Methylmaleate + H2O (R03896, EC 4.2.1.35). Catalysed by 3-isopropylmalate/(R)-2-methylmalate dehydratase large subunit: leuC; 3-isopropylmalate/(R)-2-methylmalate dehydratase small subunit: leuD.
Step 3: 2-Methylmaleate => D-erythro-3-Methylmalate. 2-Methylmaleate + H2O <=> D-erythro-3-Methylmalate (R03898, EC 4.2.1.35). Catalysed by 3-isopropylmalate/(R)-2-methylmalate dehydratase large subunit: leuC; 3-isopropylmalate/(R)-2-methylmalate dehydratase small subunit: leuD.
Step 4: D-erythro-3-Methylmalate => 2-Oxobutanoate. 2-Oxobutanoate + CO2 + NADH + H+ <=> D-erythro-3-Methylmalate + NAD+ (R00994, EC 1.1.1.85). Catalysed by 3-isopropylmalate dehydrogenase: leuB, MSEDJ_40990.

Further reactions:
L-Threonine => 2-Oxobutanoate. L-Threonine <=> 2-Oxobutanoate + Ammonia (R00996, EC 4.3.1.19). Catalysed by threonine dehydratase: ilvA (MSEDJ_38740), MSEDJ_42820.
3-Methyl-2-oxobutanoic acid <=> L-Valine. L-Valine + Pyruvate <=> 3-Methyl-2-oxobutanoic acid + L-Alanine (R01215, EC 2.6.1.66). Catalysed by alanine-synthesizing transaminase: MSEDJ_17910.
L-Leucine <=> 4-Methyl-2-oxopentanoate. L-Leucine + 2-Oxoglutarate <=> 4-Methyl-2-oxopentanoate + L-Glutamate (R01090, EC 2.6.1.42). Catalysed by branched-chain amino acid aminotransferase: MSEDJ_17050, ilvE.

This pathway is Valine, leucine and isoleucine biosynthesis - Mycolicibacterium sediminis.
KEGG pathway msei00290
Class: Metabolism > Amino acid metabolism

Modules complete in this genome:
Valine/isoleucine biosynthesis, pyruvate => valine / 2-oxobutanoate => isoleucine (M00019)
Isoleucine biosynthesis, threonine => 2-oxobutanoate => isoleucine (M00570)
Leucine biosynthesis, 2-oxoisovalerate => 2-oxoisocaproate (M00432)
